# Homologous recombination - Anabaenopsis elenkinii
KEGG pathway aee03440
Organism: Anabaenopsis elenkinii (Prokaryotes > Bacteria > Cyanobacteriota > Anabaenopsis)
Derived from the reference map by orthology, which does not show that the pathway is active here.
Class: Genetic Information Processing > Replication and repair

Homologous recombination (HR) is essential for the accurate repair of DNA double-strand breaks (DSBs), potentially lethal lesions. HR takes place in the late S-G2 phase of the cell cycle and involves the generation of a single-stranded region of DNA, followed by strand invasion, formation of a Holliday junction, DNA synthesis using the intact strand as a template, branch migration and resolution. It is investigated that RecA/Rad51 family proteins play a central role. The breast cancer susceptibility protein Brca2 and the RecQ helicase BLM (Bloom syndrome mutated) are tumor suppressors that maintain genome integrity, at least in part, through HR.

Genes:
* recJ (IM676_12220): single-stranded-DNA-specific exonuclease RecJ [K07462; EC 3.1.-.-]
* IM676_16160: single-stranded DNA-binding protein [K03111]
* recF (IM676_08960): DNA replication/repair protein RecF [K03629]
* recO (IM676_06290): DNA repair protein RecO [K03584]
* recR (IM676_11345): recombination protein RecR [K06187]
* recA (IM676_17490): recombinase RecA [K03553]
* polA (IM676_09110): DNA polymerase I [K02335; EC 2.7.7.7]
* ruvA (IM676_17480): Holliday junction branch migration protein RuvA [K03550]
* ruvB (IM676_00100): Holliday junction branch migration DNA helicase RuvB [K03551; EC 5.6.2.4]
* ruvC (IM676_15895): crossover junction endodeoxyribonuclease RuvC [K01159; EC 3.1.21.10]
* recG (IM676_04325): ATP-dependent DNA helicase RecG [K03655; EC 5.6.2.4]
* IM676_02700: trans-splicing intein-formed DNA polymerase III subunit alpha C-terminal partner DnaE-C [K02337; EC 2.7.7.7]
* IM676_05650: trans-splicing intein-formed DNA polymerase III subunit alpha C-terminal partner DnaE-C [K02337; EC 2.7.7.7]
* IM676_07220: DNA polymerase III subunit alpha [K02337; EC 2.7.7.7]
* IM676_17605: DNA polymerase III subunit beta [K02338; EC 2.7.7.7]
* IM676_13365: DNA polymerase III subunit gamma/tau [K02343; EC 2.7.7.7]
* holA (IM676_10660): DNA polymerase III subunit delta [K02340; EC 2.7.7.7]
* holB (IM676_05995): DNA polymerase III subunit delta' [K02341; EC 2.7.7.7]
* priA (IM676_05705): primosomal protein N' [K04066; EC 5.6.2.4]
